Pathway: Glyoxylate and dicarboxylate metabolism - Piezobacter thermophilus JCM 14636
KEGG pathway pthr00630
Organism: Piezobacter thermophilus JCM 14636 (Prokaryotes > Bacteria > Alphaproteobacteria > Rhodobacterales)
Projected from a reference pathway through KEGG orthologs, so not all of it need apply to this organism.
Only part of this genome's gene assignments is listed here.
Class: Metabolism > Carbohydrate metabolism

[Reactions]
* (R)-Methylmalonyl-CoA <=> Succinyl-CoA (R00833, EC 5.4.99.2). Catalysed by methylmalonyl-CoA mutase: scpA (JCM14636_11850).
* Glycine => Ammonia. Glycine + Tetrahydrofolate + NAD+ <=> 5,10-Methylenetetrahydrofolate + Ammonia + CO2 + NADH + H+ (R01221, EC 1.4.1.27). Catalysed by dihydrolipoyl dehydrogenase: lpdA_1 (JCM14636_05420), lpdA_2 (JCM14636_16830); glycine cleavage system T protein (aminomethyltransferase): gcvT (JCM14636_04540).
